EMBL GEMs Salinispora arenicola CNS 205: Transport
Organism: Salinispora arenicola CNS 205
60 reactions and 46 genes.
The model file names no subsystems; reactions are grouped by the subsystem or pathway that their identifiers have in BiGG, VMH, KEGG or MetaCyc, so a group may be only a fragment of its pathway.

- H+ [extracellular space] + 2 Hydroxymethyl phenol [extracellular space] <-> H+ [cytosol] + 2 Hydroxymethyl phenol [cytosol]. 2  hydroxymethyl phenol transport inout via proton symport, no gene assigned.
- H+ [extracellular space] + 2-Phosphoglycolate [extracellular space] <-> 2-Phosphoglycolate [cytosol] + H+ [cytosol]. 2 Phosphoglycolate transport inout via proton symport, no gene assigned.
- 5-Methylthio-D-ribose [extracellular space] + H+ [extracellular space] <-> 5-Methylthio-D-ribose [cytosol] + H+ [cytosol]. 5 Methylthio D ribose transport inout via proton symport, no gene assigned.
- Phosphoenolpyruvate [cytosol] + N-Acetyl-D-glucosamine [extracellular space] -> N-Acetyl-D-glucosamine 6-phosphate [cytosol] + Pyruvate [cytosol]. N-Acetyl-D-glucosamine transport via PEP:Pyr PTS, no gene assigned.
- Acetyl-cystine-bimane [cytosol] <-> Acetyl-cystine-bimane [extracellular space]. ACYSBMNt, no gene assigned.
- ATP [cytosol] + H2O [cytosol] + L-Alanine [extracellular space] -> ADP [cytosol] + L-Alanine [cytosol] + H+ [cytosol] + Phosphate [cytosol]. L-alanine transport via ABC system, encoded by FB564_RS22810 [WP_012181982_1] and WP_012181983.1 and FB564_RS15155 [WP_012183469_1] and FB564_RS15150 [WP_012183470_1] and WP_026254521.1.
- L-Arabinose [extracellular space] + H+ [extracellular space] <-> L-Arabinose [cytosol] + H+ [cytosol]. L-arabinose transport via proton symport, encoded by WP_012180662.1.
- Phosphoenolpyruvate [cytosol] + Arbutin [extracellular space] -> Arbutin 6-phosphate [cytosol] + Pyruvate [cytosol]. Arbutin transport via PEPPyr PTS, no gene assigned.
- L-Aspartate [extracellular space] + H+ [extracellular space] <-> L-Aspartate [cytosol] + H+ [cytosol]. L aspartate reversible transport via proton symport, encoded by FB564_RS25200 [WP_012181524_1].
- Bimane [cytosol] <-> Bimane [extracellular space]. BMNt, no gene assigned.
- ATP [cytosol] + H2O [cytosol] + Cellulose (n=6 repeating units) [extracellular space] -> ADP [cytosol] + H+ [cytosol] + Phosphate [cytosol] + Cellulose (n=6 repeating units) [cytosol]. Oligo-cellulose (6) transport via ABC system, no gene assigned.
- ATP [cytosol] + H2O [cytosol] + Choline [extracellular space] -> ADP [cytosol] + Choline [cytosol] + H+ [cytosol] + Phosphate [cytosol]. Choline transport via ABC system, encoded by FB564_RS08445 [WP_012184701_1] and FB564_RS08440 [WP_012184702_1] and WP_012184703.1 and WP_018587182.1.
- ATP [cytosol] + H2O [cytosol] + Choline sulfate [extracellular space] -> ADP [cytosol] + H+ [cytosol] + Phosphate [cytosol] + Choline sulfate [cytosol]. Choline sulfate transport in via ABC system, no gene assigned.
- H+ [cytosol] + 2 Chloride [extracellular space] <-> 2 Chloride [cytosol] + H+ [extracellular space]. Chloride transport via proton antiport (2:1) (periplasm), no gene assigned.
- H+ [extracellular space] + Diacetyl [cytosol] -> H+ [cytosol] + Diacetyl [extracellular space]. Diacetyl transport out via proton antiport, no gene assigned.
- ATP [cytosol] + H2O [cytosol] + Cys-Gly [extracellular space] -> ADP [cytosol] + Cys-Gly [cytosol] + H+ [cytosol] + Phosphate [cytosol]. Dipeptide transport via ABC system  cgly, encoded by WP_012180501.1 and WP_012184232.1 and FB564_RS08175 [WP_012184756_1] and WP_012184757.1.
- ATP [cytosol] + H2O [cytosol] + Fe2+ [extracellular space] -> ADP [cytosol] + Fe2+ [cytosol] + H+ [cytosol] + Phosphate [cytosol]. Iron (II) transport via ABC system, encoded by WP_012181637.1 and WP_012181638.1 and WP_012184033.1.
- Fe3+ [extracellular space] -> Fe3+ [cytosol]. Ferric iron uptake, plasma membrane, no gene assigned.
- ATP [cytosol] + H2O [cytosol] + L-Glutamine [extracellular space] -> ADP [cytosol] + L-Glutamine [cytosol] + H+ [cytosol] + Phosphate [cytosol]. L-glutamine transport via ABC system (EC 3.6.3.21), encoded by WP_012181600.1 and FB564_RS24835 [WP_012181601_1] and WP_012181602.1 and FB564_RS24825 [WP_012181603_1].
- ATP [cytosol] + H2O [cytosol] + Beta-1,3/1,4-glucan (Barley, n=6, Glc beta1->3,4 Glc) [extracellular space] -> ADP [cytosol] + H+ [cytosol] + Phosphate [cytosol] + Beta-1,3/1,4-glucan (Barley, n=6, Glc beta1->3,4 Glc) [cytosol]. Glucan transport via ATP transporter, no gene assigned.
- ATP [cytosol] + H2O [cytosol] + Beta-1,3/1,4-glucan (Barley, n=4, Glc beta1->3,4 Glc) [extracellular space] -> ADP [cytosol] + H+ [cytosol] + Phosphate [cytosol] + Beta-1,3/1,4-glucan (Barley, n=4, Glc beta1->3,4 Glc) [cytosol]. Glucan transport via ATP transporter, no gene assigned.
- L-Glutamate [extracellular space] + H+ [extracellular space] <-> L-Glutamate [cytosol] + H+ [cytosol]. L glutamate transport via proton symport  reversible, encoded by FB564_RS25200 [WP_012181524_1].
- L-Glutamate [extracellular space] + Sodium [extracellular space] -> L-Glutamate [cytosol] + Sodium [cytosol]. Na+/glutamate symport, encoded by FB564_RS25200 [WP_012181524_1].
- ATP [cytosol] + H2O [cytosol] + Glycine betaine [extracellular space] -> ADP [cytosol] + Glycine betaine [cytosol] + H+ [cytosol] + Phosphate [cytosol]. Glycine betaine transport via ABC system, encoded by (WP_012183580.1 and WP_012183581.1 and WP_012183582.1) or (FB564_RS08445 [WP_012184701_1] and FB564_RS08440 [WP_012184702_1] and WP_012184703.1 and WP_018587182.1).
- Glycine betaine [extracellular space] + H+ [extracellular space] <-> Glycine betaine [cytosol] + H+ [cytosol]. Glycine betaine transport via proton symport, reversible, encoded by WP_032704597.1.
- H+ [extracellular space] + L-Histidine [extracellular space] <-> H+ [cytosol] + L-Histidine [cytosol]. L histidine reversible transport via proton symport, encoded by WP_012182325.1.
- H+ [extracellular space] + Hydroquinone [extracellular space] <-> H+ [cytosol] + Hydroquinone [cytosol]. Hydroquinone transport inout via proton symport, no gene assigned.
- Indole 3 acetaldehyde [cytosol] <-> Indole 3 acetaldehyde [extracellular space]. Indoleacetaldehyde transport  extracellular, no gene assigned.
- ATP [cytosol] + H2O [cytosol] + L-Isoleucine [extracellular space] -> ADP [cytosol] + H+ [cytosol] + L-Isoleucine [cytosol] + Phosphate [cytosol]. L-isoleucine transport via ABC system, encoded by FB564_RS22810 [WP_012181982_1] and WP_012181983.1 and FB564_RS15155 [WP_012183469_1] and FB564_RS15150 [WP_012183470_1] and WP_026254521.1.
- ATP [cytosol] + H2O [cytosol] + L-Leucine [extracellular space] -> ADP [cytosol] + H+ [cytosol] + L-Leucine [cytosol] + Phosphate [cytosol]. L-leucine transport via ABC system, encoded by FB564_RS22810 [WP_012181982_1] and WP_012181983.1 and FB564_RS15155 [WP_012183469_1] and FB564_RS15150 [WP_012183470_1] and WP_026254521.1.
- L-Leucine [periplasm] + Sodium [periplasm] <-> L-Leucine [cytosol] + Sodium [cytosol]. L-leucine transport in via sodium symport, no gene assigned.
- ATP [cytosol] + H2O [cytosol] + Laminaribiose [extracellular space] -> ADP [cytosol] + H+ [cytosol] + Phosphate [cytosol] + Laminaribiose [cytosol]. Laminoribiose transport via ABC-transporter, no gene assigned.
- L-Lysine [cytosol] + H+ [extracellular space] -> H+ [cytosol] + L-Lysine [extracellular space]. L lysine transport out via proton antiport reversible, encoded by WP_012181580.1.
- ATP [cytosol] + H2O [cytosol] + Maltose [extracellular space] -> ADP [cytosol] + H+ [cytosol] + Maltose [cytosol] + Phosphate [cytosol]. Maltose transport via ABC system (EC 3.6.3.19), no gene assigned.
- Magnesium [extracellular space] -> Magnesium [cytosol]. Magnesium transport in/out via permease (no H+), encoded by WP_012180896.1 or FB564_RS07045 [WP_012184963_1].
- H+ [extracellular space] + Mn2+ [extracellular space] -> H+ [cytosol] + Mn2+ [cytosol]. Manganese transport in via proton symport, no gene assigned.
- Sodium [cytosol] + 2 H+ [extracellular space] -> 2 H+ [cytosol] + Sodium [extracellular space]. Sodium proton antiporter (H:NA is 2), encoded by WP_012182423.1.
- H+ [periplasm] + Undecaprenyl diphosphate galactose-rhamnose-mannose-abequose-acetyl [cytosol] -> H+ [cytosol] + Undecaprenyl diphosphate galactose-rhamnose-mannose-abequose-acetyl [periplasm]. O-antigen unit (O5) translocase, no gene assigned.
- Undecaprenyl diphosphate galactose-rhamnose-mannose-abequose-acetyl [periplasm] -> Undecaprenyl diphosphate galactose-rhamnose-mannose-abequose-acetyl [extracellular space]. O-antigen unit (O5) translocase, no gene assigned.
- Phthiocerol dimycocerosate A (Mtb) [cytosol] -> Phthiocerol dimycocerosate A (Mtb) [extracellular space]. Pdima translocase, no gene assigned.
- ATP [cytosol] + H2O [cytosol] + Phosphate [extracellular space] -> ADP [cytosol] + H+ [cytosol] + 2 Phosphate [cytosol]. Phosphate transport via ABC system (EC 3.6.3.27), encoded by WP_012180689.1.
- ATP [cytosol] + H2O [cytosol] + L-Proline [extracellular space] -> ADP [cytosol] + H+ [cytosol] + Phosphate [cytosol] + L-Proline [cytosol]. L-proline transport via ABC system, encoded by (WP_012183580.1 and WP_012183581.1 and WP_012183582.1) or (FB564_RS08445 [WP_012184701_1] and FB564_RS08440 [WP_012184702_1] and WP_012184703.1 and WP_018587182.1).
- H+ [extracellular space] + Sulfate [extracellular space] -> H+ [cytosol] + Sulfate [cytosol]. Sulfate transport in via proton symport, encoded by WP_012181829.1.
- Sulfur [extracellular space] <-> Sulfur [cytosol]. Sulfur diffusion, spontaneous (no gene).
- ATP [cytosol] + H2O [cytosol] + Taurine [extracellular space] -> ADP [cytosol] + H+ [cytosol] + Phosphate [cytosol] + Taurine [cytosol]. Taurine transport via ABC system (EC 3.6.3.36), no gene assigned.
- H+ [extracellular space] + Urate [extracellular space] <-> H+ [cytosol] + Urate [cytosol]. Urate permease, no gene assigned.
- ATP [cytosol] + H2O [cytosol] + L-Valine [extracellular space] -> ADP [cytosol] + H+ [cytosol] + Phosphate [cytosol] + L-Valine [cytosol]. L-valine transport via ABC system, encoded by FB564_RS22810 [WP_012181982_1] and WP_012181983.1 and FB564_RS15155 [WP_012183469_1] and FB564_RS15150 [WP_012183470_1] and WP_026254521.1.
- ATP [cytosol] + H2O [cytosol] + Xylotriose [extracellular space] -> ADP [cytosol] + H+ [cytosol] + Phosphate [cytosol] + Xylotriose [cytosol]. Xylotriose ABC transport, no gene assigned.
- ATP [cytosol] + H2O [cytosol] + D-Xylose [extracellular space] -> ADP [cytosol] + H+ [cytosol] + Phosphate [cytosol] + D-Xylose [cytosol]. D-xylose transport via ABC system, encoded by WP_012180981.1 and WP_012184255.1 and WP_012184257.1.
- ATP [cytosol] + H2O [cytosol] + Xylobiose [extracellular space] -> ADP [cytosol] + H+ [cytosol] + Phosphate [cytosol] + Xylobiose [cytosol]. Xylobiose ABC transport, no gene assigned.
- ATP [cytosol] + H2O [cytosol] + Co2+ [extracellular space] -> ADP [cytosol] + Co2+ [cytosol] + H+ [cytosol] + Phosphate [cytosol]. Cobalt transport via ABC system, encoded by WP_012182926.1 and WP_012182927.1 and WP_012182928.1.
- Co2+ [cytosol] <-> Co2+ [extracellular space]. Cobalt (Co+2) transport via diffusion (extracellular to cytoplasm), encoded by FB564_RS07045 [WP_012184963_1].
- ATP [cytosol] + H2O [cytosol] + Cu2+ [extracellular space] -> ADP [cytosol] + Cu2+ [cytosol] + H+ [cytosol] + Phosphate [cytosol]. Copper transport via ABC system (EC 3.6.3.4), encoded by WP_012180775.1.
- ATP [cytosol] + Cu2+ [cytosol] + H2O [cytosol] -> ADP [cytosol] + H+ [cytosol] + Phosphate [cytosol] + Cu2+ [extracellular space]. Copper export via ATPase (EC 3.6.3.4), encoded by WP_012180775.1 or WP_041165876.1.
- Potassium [extracellular space] -> Potassium [cytosol]. Potassium transport via uniport (facilitated diffusion), encoded by WP_012182707.1.
- Potassium [cytosol] + Sodium [extracellular space] -> Sodium [cytosol] + Potassium [extracellular space]. NAKtr, encoded by FB564_RS05805 [WP_012180366_1].
- Zinc [cytosol] + H+ [extracellular space] + Potassium [extracellular space] -> H+ [cytosol] + Potassium [cytosol] + Zinc [extracellular space]. Zinc transport out via antiport, encoded by WP_012183720.1.
- ATP [cytosol] + H2O [cytosol] + Zinc [extracellular space] -> ADP [cytosol] + H+ [cytosol] + Phosphate [cytosol] + Zinc [cytosol]. Zinc transport via ABC system (EC 3.6.3.5), no gene assigned.
- H+ [extracellular space] + Nitrite [extracellular space] <-> H+ [cytosol] + Nitrite [cytosol]. Nitrite transport in via proton symport, reversible, encoded by WP_012180436.1.
- Nitrite [cytosol] + Nitrate [extracellular space] -> Nitrate [cytosol] + Nitrite [extracellular space]. Nitrate transport in via nitrite antiport, encoded by WP_012180436.1 or WP_012183247.1.